NEO1
Organism: Callithrix jacchus

Ligands in cell-cell communication lists:
1. CBLN4: listed by ConnectomeDB2025; inferred from the human pair; PMID 35544694
2. NTN1: listed by ConnectomeDB2025; inferred from the human pair; PMID 12636918
3. NTN3: listed by ConnectomeDB2025; inferred from the human pair; PMID 10366627, 15520228
4. NTN4: listed by ConnectomeDB2025; inferred from the human pair; PMID 18719102
5. RGMA: listed by ConnectomeDB2025; inferred from the human pair; PMID 15258590
6. RGMB: listed by ConnectomeDB2025; inferred from the human pair; PMID 19944164